# Protein homeostasis > ubiquitin-proteasome system > ubiquitin-fold protein conjugation > RUB/NEDD8 conjugation (neddylation) > RUB ligase E3 activities

Organism: Lupinus albus
Source: MapMan bin assignment (PLAZA 5.0)

Protein homeostasis > ubiquitin-proteasome system > ubiquitin-fold protein conjugation > RUB/NEDD8 conjugation (neddylation) > RUB ligase E3 activities > RUB ligase E3 protein (RBX1) (3):
- Lalb_Chr19g0135761
- Lalb_Chr03g0028791
- Lalb_Chr01g0005601

Protein homeostasis > ubiquitin-proteasome system > ubiquitin-fold protein conjugation > RUB/NEDD8 conjugation (neddylation) > RUB ligase E3 activities > RUB ligase E3 protein (DCN1) (2):
Lalb_Chr01g0015521, Lalb_Chr20g0108471

Identifier: 19.2.2.3.4
Parent bin: Protein homeostasis > ubiquitin-proteasome system > ubiquitin-fold protein conjugation > RUB/NEDD8 conjugation (neddylation)
Child terms with annotated genes: Protein homeostasis > ubiquitin-proteasome system > ubiquitin-fold protein conjugation > RUB/NEDD8 conjugation (neddylation) > RUB ligase E3 activities > RUB ligase E3 protein (RBX1) (3); Protein homeostasis > ubiquitin-proteasome system > ubiquitin-fold protein conjugation > RUB/NEDD8 conjugation (neddylation) > RUB ligase E3 activities > RUB ligase E3 protein (DCN1) (2)
